A KEGG organism pathway
Organism: Rhynchophorus ferrugineus (red palm weevil) (Eukaryotes > Animals > Insects > Coleoptera)
Genes are placed on KEGG's reference pathway by orthology. The organism may not use every step.

Interactions and regulation (reference wiring, genes placed by orthology):
* dpp activates tkv/sax/143206868 [BMPR1B].
* tkv/sax/143206868 [BMPR1B] activates Mad by phosphorylation.
* tkv/sax/143206868 [BMPR1B] binds wit and fra.
* Actbeta activates tkv/sax/143206868 [BMPR1B].
* 143193131 [NBL1] inhibits dpp/gbb/143197449 [BMP7].
* dpp/gbb/143197449 [BMP7] activates wit.
* sog inhibits dpp/gbb/143197449 [BMP7].
* 143200264 [BAMBI] inhibits tkv/sax/143206868 [BMPR1B].
* Mad induces expression of emc.
* rl inhibits Mad and Smox.
* l(2)k09913/143192528 [TMEM53] inhibits Mad.
* MAN1 inhibits Mad and Smox.
* 143200264 [BAMBI] inhibits babo.
* babo activates Smox by phosphorylation.
* Dad inhibits Smox and Mad.
* Dad binds Smurf.
* Smurf inhibits babo.
* Sara dissociates from Smox.
* Smox activates the complex of Dp + E2f2 + 143201121 [RBL1].
* The complex of SkpA/143191986 [SKP1] + Cul1 + Roc1a inhibits Smox.
* Snoo binds the complex of HDAC1 + Sin3A.
* Vis/143201628 [TGIF1]/143202582 [TGIF1] inhibits Smox.
* Fs inhibits Actbeta.
* Actbeta activates put.
* 143200264 [BAMBI] inhibits sax.
* sax activates Smox by phosphorylation.
* Rho1/143197034 [RHOA] activates Rok.
* mts/Pp2A-29B/143200083 [PPP2R1] activates S6k by dephosphorylation.

Genes:
* 143191986: S-phase kinase-associated protein 1-like [K03094]
* SkpA (143204791): S-phase kinase-associated protein 1 [K03094]
* Cul1 (143201647): cullin 1 [K03347]
* Pp2A-29B (143199624): (RefSeq) protein phosphatase PP2A regulatory subunit A isoform X1 [K03456]
* 143200083: uncharacterized protein LOC143200083 [K03456]
* Roc1a (143204514): E3 ubiquitin-protein ligase RBX1 [K03868; EC 2.3.2.32]
* rl (143199952): (RefSeq) mitogen-activated protein kinase rl isoform X1 [K04371; EC 2.7.11.24]
* mts (143203058): (RefSeq) protein phosphatase 2 catalytic subunit mts isoform X1 [K04382; EC 3.1.3.16]
* nej (143204706): (RefSeq) CREB binding protein nejire isoform X1 [K04498; EC 2.3.1.48]
* Rho1 (143195982): (RefSeq) ras-like GTP-binding protein Rho1 [K04513]
* 143197034: ras-related protein ced-10-like [K04513]
* Rok (143203018): (RefSeq) rho associated coiled-coil containing protein kinase isoform X1 [K04514; EC 2.7.11.39]
* sog (143191038): chordin [K04657]
* Fs (143196008): follistatin [K04661]
* wit (143200948): bone morphogenetic protein receptor type-2 [K04671; EC 2.7.11.30]
* babo (143204143): TGF-beta receptor type-1 [K04674; EC 2.7.11.30]
* sax (143200927): type I BMP receptor saxophone [K04675; EC 2.7.11.30]
* Mad (143191838): mothers against decapentaplegic homolog 1 [K04676]
* Dad (143195710): mothers against decapentaplegic homolog 6 [K04677]
* Smurf (143206839): (RefSeq) SMAD specific E3 ubiquitin protein ligase [K04678; EC 2.3.2.26]
* Sara (143193968): MAD, mothers against decapentaplegic interacting protein [K04679]
* 143201121: retinoblastoma-like protein 1 isoform X1 [K04681]
* E2f2 (143190727): (RefSeq) E2F transcription factor 2 isoform X1 [K04682]
* Dp (143193028): (RefSeq) transcription factor Dp [K04683]
* S6k (143191205): ribosomal protein S6 kinase beta [K04688; EC 2.7.11.1]
* HDAC1 (143203373): (RefSeq) histone deacetylase 1 [K06067; EC 3.5.1.98]
* fra (143200543): neogenin [K06766]
* 143192436: fibrillin 1 [K06825]
* 143200264: BMP and activin membrane-bound inhibitor [K10162]
* Sin3A (143200947): (RefSeq) SIN3 transcription regulator family member A [K11644]
* tkv (143198839): bone morphogenetic protein receptor type-1B [K13578; EC 2.7.11.30]
* 143206868: bone morphogenetic protein receptor type-1B [K13578; EC 2.7.11.30]
* put (143190206): activin receptor type-2B [K13596; EC 2.7.11.30]
* 143197449: bone morphogenetic protein 7 [K16621]
* gbb (143202896): bone morphogenetic protein 7 [K16621]
* emc (143203993): (RefSeq) basic helix-loop-helix domain-containing extra-macrochaetae [K17696]
* Vis (143195798): uncharacterized protein LOC143195798 isoform X1 [K19383]
* 143201628: uncharacterized protein LOC143201628 [K19383]
* 143202582: uncharacterized protein LOC143202582 [K19383]
* MAN1 (143194338): inner nuclear membrane protein Man1 [K19410]
* 143193131: neuroblastoma suppressor of tumorigenicity 1 [K19558]
* dpp (143191544): bone morphogenetic protein 2 [K21283]
* Actbeta (143192994): inhibin subunit beta [K22687]
* loh (143200837): thrombospondin type-1 domain-containing protein 4 [K23377]
* Smox (143201463): mothers against decapentaplegic homolog 3 [K23605]
* Snoo (143206560): Ski oncogene [K26503]
* 143192528: transmembrane protein 53 [K28359]
* l(2)k09913 (143204661): transmembrane protein 53 [K28359]

The pathway described above: TGF-beta signaling pathway - Rhynchophorus ferrugineus (red palm weevil)
KEGG pathway rfg04350
Class: Environmental Information Processing > Signal transduction
